# Cysteine and methionine metabolism - Buttiauxella selenatireducens
KEGG pathway bsel00270
Organism: Buttiauxella selenatireducens (Prokaryotes > Bacteria > Enterobacteria > Buttiauxella)
Genes are placed on KEGG's reference pathway by orthology. The organism may not use every step.
Only part of this genome's gene assignments is listed here.
Class: Metabolism > Amino acid metabolism

Cysteine and methionine are sulfur-containing amino acids. Cysteine is synthesized from serine through different pathways in different organism groups. In bacteria and plants, cysteine is converted from serine (via acetylserine) by transfer of hydrogen sulfide. In animals, methionine-derived homocysteine is used as sulfur source and its condensation product with serine (cystathionine) is converted to cysteine. Cysteine is metabolized to pyruvate in multiple routes. Methionine is an essential amino acid, which animals cannot synthesize. In bacteria and plants, methionine is synthesized from aspartate. S-Adenosylmethionine (SAM), synthesized from methionine and ATP, is a methyl group donor in many important transfer reactions including DNA methylation for regulation of gene expression. SAM may also be used to regenerate methionine in the methionine salvage pathway.

Methionine biosynthesis, aspartate => homoserine => methionine (module M00017, complete in this genome):
Step 1: L-Aspartate => 4-Phospho-L-aspartate. ATP + L-Aspartate <=> ADP + 4-Phospho-L-aspartate (R00480, EC 2.7.2.4). Catalysed by aspartate kinase: lysC (RHD99_22360); bifunctional aspartokinase / homoserine dehydrogenase 1: thrA (RHD99_03145).
Step 2: 4-Phospho-L-aspartate => L-Aspartate 4-semialdehyde. L-Aspartate 4-semialdehyde + Orthophosphate + NADP+ <=> 4-Phospho-L-aspartate + NADPH + H+ (R02291, EC 1.2.1.11). Catalysed by aspartate-semialdehyde dehydrogenase: asd (RHD99_01395).
Step 3: L-Aspartate 4-semialdehyde <=> L-Homoserine. L-Homoserine + NAD+ <=> L-Aspartate 4-semialdehyde + NADH + H+ (R01773, EC 1.1.1.3). Catalysed by bifunctional aspartokinase / homoserine dehydrogenase 1: thrA. Alternatively: L-Homoserine + NADP+ <=> L-Aspartate 4-semialdehyde + NADPH + H+ (R01775, EC 1.1.1.3). Catalysed by bifunctional aspartokinase / homoserine dehydrogenase 1: thrA.
Step 4: L-Homoserine <=> O-Succinyl-L-homoserine. Succinyl-CoA + L-Homoserine <=> CoA + O-Succinyl-L-homoserine (R01777, EC 2.3.1.46). Catalysed by homoserine O-succinyltransferase/O-acetyltransferase: metA (RHD99_22430).
Step 5: O-Succinyl-L-homoserine => L-Cystathionine. O-Succinyl-L-homoserine + L-Cysteine <=> L-Cystathionine + Succinate (R03260, EC 2.5.1.48). Catalysed by cystathionine gamma-synthase: metB (RHD99_23245).
Step 6: From the product of step 3: L-Homoserine => O-Phospho-L-homoserine. ATP + L-Homoserine <=> ADP + O-Phospho-L-homoserine (R01771, EC 2.7.1.39). Catalysed by homoserine kinase: thrB (RHD99_03150).
Step 7: O-Phospho-L-homoserine => L-Cystathionine. Reaction R13363.
Step 8: L-Cystathionine => L-Homocysteine. L-Cystathionine + H2O <=> L-Homocysteine + Ammonia + Pyruvate (R01286, EC 4.4.1.13). Catalysed by cysteine-S-conjugate beta-lyase: metC (RHD99_20300).
Step 9: L-Homocysteine => L-Methionine. 5-Methyltetrahydrofolate + L-Homocysteine <=> Tetrahydrofolate + L-Methionine (R00946, EC 2.1.1.13). Catalysed by 5-methyltetrahydrofolate--homocysteine methyltransferase: metH (RHD99_22405). Alternatively: 5-Methyltetrahydropteroyltri-L-glutamate + L-Homocysteine <=> Tetrahydropteroyltri-L-glutamate + L-Methionine (R04405, EC 2.1.1.14). Catalysed by 5-methyltetrahydropteroyltriglutamate--homocysteine methyltransferase: metE (RHD99_22800).

Cysteine biosynthesis, serine => cysteine (module M00021, complete in this genome):
Step 1: L-Serine <=> O-Acetyl-L-serine. L-Serine + Acetyl-CoA <=> O-Acetyl-L-serine + CoA (R00586, EC 2.3.1.30). Catalysed by serine O-acetyltransferase: cysE (RHD99_23375).
Step 2: O-Acetyl-L-serine + Hydrogen sulfide => L-Cysteine. O-Acetyl-L-serine + Hydrogen sulfide <=> L-Cysteine + Acetate (R00897, EC 2.5.1.47). Catalysed by cysteine synthase: RHD99_18865.

Cysteine biosynthesis, methionine => cysteine (module M00609, partly present):
Step 1: L-Methionine => S-Adenosyl-L-methionine. Orthophosphate + Diphosphate + S-Adenosyl-L-methionine <=> ATP + L-Methionine + H2O (R00177, EC 2.5.1.6). Catalysed by S-adenosylmethionine synthetase: metK (RHD99_03545).
Step 2: S-Adenosyl-L-methionine => S-Adenosyl-L-homocysteine. Reaction R10404.
Step 3: S-Adenosyl-L-homocysteine => S-Ribosyl-L-homocysteine. S-Adenosyl-L-homocysteine + H2O <=> S-Ribosyl-L-homocysteine + Adenine (R00194, EC 3.2.2.9). Catalysed by adenosylhomocysteine nucleosidase: RHD99_21230.
Step 4: S-Ribosyl-L-homocysteine => L-Homocysteine. S-Ribosyl-L-homocysteine <=> (S)-4,5-Dihydroxypentane-2,3-dione + L-Homocysteine (R01291, EC 4.4.1.21). Catalysed by S-ribosylhomocysteine lyase: luxS (RHD99_04630).
Step 5: L-Homocysteine => L-Cystathionine. Reaction R10305.
Step 6: L-Cystathionine <=> L-Cysteine. Reaction R01001.

Further reactions:
5'-Methylthioadenosine => 5-Methylthio-D-ribose. 5'-Methylthioadenosine + H2O <=> Adenine + 5-Methylthio-D-ribose (R01401, EC 3.2.2.9). Catalysed by adenosylhomocysteine nucleosidase: RHD99_21230.
5'-Methylthioadenosine => S-Methyl-5-thio-D-ribose 1-phosphate. 5'-Methylthioadenosine + Orthophosphate <=> Adenine + S-Methyl-5-thio-D-ribose 1-phosphate (R01402, EC 2.4.2.28). Catalysed by purine-nucleoside/S-methyl-5'-thioadenosine phosphorylase / adenosine deaminase: yfiH (RHD99_05200).
4-Methylthio-2-oxobutanoic acid => L-Methionine. 4-Methylthio-2-oxobutanoic acid + L-Glutamate <=> L-Methionine + 2-Oxoglutarate (R07396, EC 2.6.1.57). Catalysed by aromatic-amino-acid transaminase: tyrB (RHD99_22220).
S-Adenosyl-L-methionine => S-Adenosyl-L-homocysteine. S-Adenosyl-L-methionine + DNA cytosine <=> S-Adenosyl-L-homocysteine + 5-Methylcytosine in DNA (R04858, EC 2.1.1.37). Catalysed by DNA (cytosine-5)-methyltransferase 1: RHD99_14885.
L-Homoserine => O-Acetyl-L-homoserine. Acetyl-CoA + L-Homoserine <=> CoA + O-Acetyl-L-homoserine (R01776, EC 2.3.1.31). Catalysed by homoserine O-succinyltransferase/O-acetyltransferase: metA.
O-Acetyl-L-homoserine => L-Homocysteine. O-Acetyl-L-homoserine + Thiosulfate + Thioredoxin + H+ <=> L-Homocysteine + Sulfite + Thioredoxin disulfide + Acetate (R02026). Catalysed by cystathionine gamma-synthase: metB.
O-Acetyl-L-homoserine => L-Cystathionine. O-Acetyl-L-homoserine + L-Cysteine <=> L-Cystathionine + Acetate (R03217, EC 2.5.1.48). Catalysed by cystathionine gamma-synthase: metB.
O-Succinyl-L-homoserine => 2-Oxobutanoate. O-Succinyl-L-homoserine + H2O <=> 2-Oxobutanoate + Succinate + Ammonia (R00999, EC 2.5.1.48). Catalysed by cystathionine gamma-synthase: metB.
(S)-2-Aminobutanoate => gamma-L-Glutamyl-L-2-aminobutyrate. ATP + L-Glutamate + (S)-2-Aminobutanoate <=> ADP + Orthophosphate + gamma-L-Glutamyl-L-2-aminobutyrate (R10993, EC 6.3.2.2). Catalysed by glutamate---cysteine ligase: gshA (RHD99_04625).
O-Succinyl-L-homoserine => L-Homocysteine. O-Succinyl-L-homoserine + Hydrogen sulfide <=> L-Homocysteine + Succinate (R01288, EC 2.5.1.48). Catalysed by cystathionine gamma-synthase: metB.
L-Cysteine <=> Pyruvate. L-Cysteine + H2O <=> Hydrogen sulfide + Pyruvate + Ammonia (R00782, EC 4.4.1.13). Catalysed by cysteine-S-conjugate beta-lyase: metC.
Mercaptopyruvate => Pyruvate. Mercaptopyruvate + Thioredoxin <=> Hydrogen sulfide + Pyruvate + Thioredoxin disulfide (R03105, EC 2.8.1.2). Catalysed by thiosulfate/3-mercaptopyruvate sulfurtransferase: sseA (RHD99_05805).
D-Cysteine => Pyruvate. D-Cysteine + H2O <=> Hydrogen sulfide + Ammonia + Pyruvate (R01874, EC 4.4.1.15). Catalysed by D-cysteine desulfhydrase: dcyD (RHD99_08840).
L-Cystine => Thiocysteine. L-Cystine + H2O <=> Pyruvate + Ammonia + Thiocysteine (R02408, EC 4.4.1.13). Catalysed by cysteine-S-conjugate beta-lyase: metC.
O-Phospho-L-serine <=> 3-Phosphonooxypyruvate. O-Phospho-L-serine + 2-Oxoglutarate <=> 3-Phosphonooxypyruvate + L-Glutamate (R04173, EC 2.6.1.52). Catalysed by phosphoserine aminotransferase: serC (RHD99_16515).
3-Phosphonooxypyruvate <=> 3-Phospho-D-glycerate. 3-Phospho-D-glycerate + NAD+ <=> 3-Phosphonooxypyruvate + NADH + H+ (R01513, EC 1.1.1.95). Catalysed by D-3-phosphoglycerate dehydrogenase / 2-oxoglutarate reductase: serA (RHD99_03680).
O-Phospho-L-serine => L-Cysteine. O-Phospho-L-serine + Hydrogen sulfide <=> L-Cysteine + Orthophosphate (R07274, EC 2.5.1.47). Catalysed by cysteine synthase: RHD99_18865.
O-Acetyl-L-serine => S-Sulfo-L-cysteine. O-Acetyl-L-serine + Thiosulfate <=> S-Sulfo-L-cysteine + Acetate (R03132, EC 2.5.1.144). Catalysed by S-sulfo-L-cysteine synthase (O-acetyl-L-serine-dependent): cysM (RHD99_06160).
(2R)-3-Sulfolactate <=> 3-Sulfopyruvate. (2R)-3-Sulfolactate + NAD+ <=> 3-Sulfopyruvate + NADH + H+ (R07136, EC 1.1.1.37). Catalysed by malate dehydrogenase: mdh (RHD99_02240).

Modules complete in this genome:
Cysteine biosynthesis, serine => cysteine (M00021)
Methionine biosynthesis, aspartate => homoserine => methionine (M00017)
